Gut microbiome atlas model msp_0300: Inositol phosphate metabolism
Organism: unclassified Prevotellaceae (metagenomic species pangenome msp_0300)
5 reactions.
The model file names no subsystems; reactions are grouped by the subsystem or pathway that their identifiers have in BiGG, VMH, KEGG or MetaCyc, so a group may be only a fragment of its pathway.

- H2O + Inositol 1-phosphate → Phosphate + H+ + L-Inositol in the cytosol. myo-Inositol 1-phosphate phosphahydrolase (EC 3.1.3.25), no gene assigned.
- H2O + Inositol 4-phosphate → Phosphate + H+ + L-Inositol in the cytosol. myo-Inositol 4-phosphate phosphahydrolase (EC 3.1.3.25), no gene assigned.
- 2-Inosose → H2O + DKDI in the cytosol. 2,4,6/3,5-Pentahydroxycyclohexanone hydro-lyase (EC 4.2.1.44), no gene assigned.
- H2O + Phytate → Phosphate + H+ + Inositol 1,2,4,5,6-pentakisphosphate in the cytosol. myo-Inositol-hexakisphosphate 3-phosphohydrolase (EC 3.1.3.8, 3.1.3.62), no gene assigned.
- ATP + 1-Phosphatidyl-myo-inositol → ADP + Phosphatidylinositol 4-phosphate in the cytosol. ATP:1-Phosphatidyl-1D-myo-inositol 4-phosphotransferase (EC 2.7.1.67), no gene assigned.